One subsystem of Lelliottia_amnigena_S3_bc3__testmultiplegenomes_RAST_fbamodel_SEED_model (TheMEMOLab/SalmonMicrobialGenomeAtlas_SMGA), a genome-scale metabolic model of Lelliottia amnigena: 8 reactions and 6 genes.
The model file names no subsystems; reactions are grouped by the subsystem or pathway that their identifiers have in BiGG, VMH, KEGG or MetaCyc, so a group may be only a fragment of its pathway.

1. 3 oxo glutaryl acp methyl ester synthase
   Malonyl-acyl-carrierprotein- + Malonyl-acp-methyl-ester <=> CO2 + ACP + 3-Ketoglutaryl-ACP-methyl-ester  (cytosol_0)
   Genes: Lelliottia_amnigena_S3_bc3__testmultiplegenomes.RAST.CDS.1077 or Lelliottia_amnigena_S3_bc3__testmultiplegenomes.RAST.CDS.4230

2. 3-oxo-glutaryl-[acp] methyl ester reductase, EC 1.1.1.100
   NADPH + H+ + 3-Ketoglutaryl-ACP-methyl-ester <=> NADP + 3-Hydroxyglutaryl-ACP-methyl-ester  (cytosol_0)
   Genes: Lelliottia_amnigena_S3_bc3__testmultiplegenomes.RAST.CDS.4228

3. RXN-11477, EC 4.2.1.59
   3-Hydroxyglutaryl-ACP-methyl-ester => H2O + Enoylglutaryl-ACP-methyl-esters  (cytosol_0)
   Genes: Lelliottia_amnigena_S3_bc3__testmultiplegenomes.RAST.CDS.3345

4. RXN-11478, EC 1.3.1.10
   NADPH + H+ + Enoylglutaryl-ACP-methyl-esters <=> NADP + Glutaryl-ACP-methyl-esters  (cytosol_0)
   Genes: Lelliottia_amnigena_S3_bc3__testmultiplegenomes.RAST.CDS.249

5. RXN-11479, EC 2.3.1.41
   Malonyl-acyl-carrierprotein- + Glutaryl-ACP-methyl-esters => CO2 + ACP + 3-Ketopimeloyl-ACP-methyl-esters  (cytosol_0)
   Genes: Lelliottia_amnigena_S3_bc3__testmultiplegenomes.RAST.CDS.1077

6. 3-oxo-pimeloyl-[acp] methyl ester reductase, EC 1.1.1.100
   NADPH + H+ + 3-Ketopimeloyl-ACP-methyl-esters <=> NADP + 3-hydroxypimeloyl-ACP-methyl-esters  (cytosol_0)
   Genes: Lelliottia_amnigena_S3_bc3__testmultiplegenomes.RAST.CDS.4228

7. RXN-11481, EC 4.2.1.59
   3-hydroxypimeloyl-ACP-methyl-esters => H2O + Enoylpimeloyl-ACP-methyl-esters  (cytosol_0)
   Genes: Lelliottia_amnigena_S3_bc3__testmultiplegenomes.RAST.CDS.3345

8. biotin synthase, EC 2.8.1.6
   2 S-Adenosyl-L-methionine + L-Cysteine + Dethiobiotin => L-Alanine + 2 L-Methionine + BIOT + 2 5'-Deoxyadenosine  (cytosol_0)
   Genes: Lelliottia_amnigena_S3_bc3__testmultiplegenomes.RAST.CDS.3873

Subsystem: biotin biosynthesis I